DUMP biosynthesis in Rickettsia montanensis str. OSU 85-930

Class: Pyrimidine metabolism. Proteins placed by automatic annotation (unreviewed entries).

Sub-pathway: dUMP from dCTP (dUTP route)
Step 1 of 2: dCTP deaminase (EC 3.5.4.13). Genes: dcd (MCI_04700, H8KBH6)
  dCTP + H2O + H(+) = dUTP + NH4(+) [RHEA:22680]
Step 2 of 2: dUTP diphosphatase (EC 3.6.1.23). Genes: dut (MCI_06940, H8KA57)
  dUTP + H2O = dUMP + diphosphate + H(+) [RHEA:10248]
